# Geomonas paludis RG22

Carbohydrate-active enzymes of this genome, by CAZy family (locus or protein name [GenBank protein]).
Taxonomy ID: 2740185
Lineage: cellular organisms; Bacteria; Pseudomonadati; Thermodesulfobacteriota; Desulfuromonadia; Geobacterales; Geobacteraceae; Geomonas
Glycoside Hydrolases (GH) in 27 proteins; GlycosylTransferases (GT) in 86 proteins; Carbohydrate Esterases (CE) in 2 proteins; Auxiliary Activitys (AA) in 1 proteins; Carbohydrate-Binding Modules (CBM) in 10 proteins

GH1
  M1B72_00395 [UPU36193.1]
GH2
  M1B72_00415 [UPU36197.1]
GH13
  M1B72_19935 [UPU35683.1]
  M1B72_21660 [UPU36011.1]
  M1B72_21665 [UPU36012.1]
  M1B72_18265 [UPU35366.1]
  M1B72_21655 (TreS) [UPU36010.1]
GH15
  M1B72_20480 [UPU35790.1]
  M1B72_14990 [UPU34747.1]
GH23
  M1B72_06395 (fragment) [UPU37330.1]
  M1B72_21220 [UPU35932.1]
  M1B72_09285 [UPU37882.1]
  M1B72_00725 [UPU36257.1]
  M1B72_16820 [UPU35100.1]
  M1B72_13205 [UPU34408.1]
GH23+CBM50+CBM50
  M1B72_19385 [UPU35576.1]
GH39
  M1B72_17650 [UPU38314.1]
GH57
  M1B72_03640 [UPU36818.1]
  M1B72_21670 [UPU36013.1]
GH77
  M1B72_17310 (MalQ) [UPU35190.1]
GH133
  M1B72_08305 [UPU37695.1]
GH171
  M1B72_16085 [UPU34957.1]
GHnc
  M1B72_09190 [UPU37864.1]
  M1B72_12165 [UPU34205.1]
GT2
  M1B72_05185 [UPU37105.1]
  M1B72_02015 [UPU36502.1]
  M1B72_17575 [UPU35236.1]
  M1B72_01945 [UPU36488.1]
  M1B72_06100 [UPU37275.1]
  M1B72_08715 [UPU37773.1]
  M1B72_21915 [UPU36062.1]
  M1B72_05130 [UPU37094.1]
  M1B72_01925 [UPU36484.1]
  M1B72_03325 [UPU36755.1]
  M1B72_03320 [UPU36754.1]
  M1B72_08660 (fragment) [UPU37762.1]
  M1B72_03425 [UPU36775.1]
  M1B72_05180 [UPU37104.1]
  M1B72_16745 [UPU35085.1]
  M1B72_01290 [UPU36367.1]
  M1B72_03445 [UPU36779.1]
  M1B72_18115 [UPU35338.1]
  M1B72_12580 [UPU34285.1]
  M1B72_13095 [UPU34387.1]
  M1B72_12635 [UPU34296.1]
  M1B72_13065 [UPU34381.1]
  M1B72_13110 [UPU34390.1]
  M1B72_13015 [UPU34371.1]
  M1B72_13225 [UPU34412.1]
  M1B72_13105 [UPU34389.1]
  M1B72_12760 [UPU34321.1]
  M1B72_13045 [UPU34377.1]
GT2+GT2
  M1B72_02005 [UPU36500.1]
GT2+GT2+GT2
  M1B72_01920 [UPU36483.1]
GT2+GT2+GTnc
  M1B72_05065 [UPU37081.1]
GT2+GT4
  M1B72_05105 [UPU37089.1]
GT4
  M1B72_03330 [UPU36756.1]
  M1B72_05125 [UPU37093.1]
  M1B72_03420 [UPU36774.1]
  M1B72_05220 [UPU37112.1]
  M1B72_04895 [UPU37048.1]
  M1B72_08005 [UPU37638.1]
  M1B72_01865 [UPU36476.1]
  M1B72_08675 (fragment) [UPU37765.1]
  M1B72_08510 [UPU37733.1]
  M1B72_08335 [UPU37701.1]
  M1B72_03450 [UPU36780.1]
  M1B72_07980 (fragment) [UPU38271.1]
  M1B72_08340 [UPU37702.1]
  M1B72_08015 [UPU37640.1]
  M1B72_00390 (fragment) [UPU36192.1]
  M1B72_08710 [UPU37772.1]
  M1B72_08690 [UPU37768.1]
  M1B72_20170 [UPU35730.1]
  M1B72_08030 [UPU37643.1]
  M1B72_13025 [UPU34373.1]
  M1B72_13010 [UPU34370.1]
  M1B72_12330 [UPU34237.1]
GT5
  M1B72_18870 (GlgA) [UPU35482.1]
  M1B72_03645 (GlgA) [UPU36819.1]
GT9
  M1B72_03920 (WaaC) [UPU36866.1]
  M1B72_11930 [UPU34159.1]
GT11
  M1B72_05160 [UPU37100.1]
  M1B72_13020 [UPU34372.1]
GT19
  M1B72_03895 (LpxB) [UPU38252.1]
GT20
  M1B72_20465 [UPU35787.1]
GT21
  M1B72_17000 (HpnI) [UPU35134.1]
GT28
  M1B72_19280 (MurG) [UPU35558.1]
GT30
  M1B72_03910 [UPU36864.1]
GT35
  M1B72_10510 [UPU38114.1]
  M1B72_01510 (GlgP) [UPU36410.1]
  M1B72_12270 [UPU34226.1]
GT41
  M1B72_01910 [UPU36481.1]
GT41+GT23
  M1B72_01915 [UPU36482.1]
GT51
  M1B72_20960 [UPU35881.1]
  M1B72_21190 [UPU35926.1]
  M1B72_03030 [UPU36698.1]
GT105
  M1B72_05045 [UPU37077.1]
GT117
  M1B72_13180 [UPU34403.1]
GT119
  M1B72_12335 (RodA) [UPU34238.1]
  M1B72_19285 (FtsW) [UPU38326.1]
GT121
  M1B72_07975 [UPU37633.1]
GTnc
  M1B72_07970 [UPU37632.1]
  M1B72_02020 [UPU36503.1]
  M1B72_05110 [UPU37090.1]
  M1B72_03345 (PseG) [UPU36759.1]
  M1B72_13055 [UPU34379.1]
CE4
  M1B72_21920 [UPU36063.1]
CE11
  M1B72_04215 (LpxC) [UPU36923.1]
AA18
  M1B72_16835 [UPU35103.1]
CBM48+GH13
  M1B72_21675 (TreZ) [UPU36014.1]
  M1B72_03785 (GlgX) [UPU36841.1]
  M1B72_08310 (TreZ) [UPU37696.1]
CBM50
  M1B72_18205 [UPU35356.1]
  M1B72_14685 [UPU34688.1]
  M1B72_13790 [UPU34519.1]
CBM50+CBM50
  M1B72_04190 [UPU36918.1]
CBM57
  M1B72_04910 [UPU37051.1]
CBMnc
  M1B72_06900 [UPU37428.1]